Target: Wdr54
Organism: Rattus norvegicus (translated from human by orthology)
Evidence: text mining, prediction, high-throughput screens or automatic expansion of pathway diagrams; not curated as such by hand
Identifier: D3ZX63
Protein name: WD repeat domain 54

Text-mined or predicted regulation:
1. A6HC66 regulates transcription of Wdr54 [HTRIdb, PAZAR, DoRothEA confidence D; PMID 19828020]
2. E2f4 regulates transcription of Wdr54 [HTRIdb, PAZAR, DoRothEA confidence D; PMID 17531812]
3. Transcription factors without a cited paper, each regulates transcription of Wdr54: A0A0G2JXN7, A0A8I5ZMQ8, A6JIQ4, A6K2T4, Chd2, Ep300, Mef2a, Pax5, Rad21, Smc3, Spi1, Tbp, Tcf12 [ENCODE-distal]; Egr1, Hnf4a, Tfap2c [PAZAR, DoRothEA confidence D]; Ets1 [HOCOMOCO, PAZAR, DoRothEA confidence C]